One subsystem of EMBL GEMs Pelagirhabdus alkalitolerans S5, a genome-scale metabolic model of Pelagirhabdus alkalitolerans S5: 59 reactions and 11 genes.
The model file names no subsystems; reactions are grouped by the subsystem or pathway that their identifiers have in BiGG, VMH, KEGG or MetaCyc, so a group may be only a fragment of its pathway.

- 2-Acyl-sn-glycero-3-phosphoethanolamine (n-C14:1) + ATP + Tetradecenoate (n-C14:1) → AMP + Phosphatidylethanolamine (ditetradec-7-enoyl, n-C14:1) + Diphosphate in the cytosol. 2-acyl-glycerophospho-ethanolamine acyltransferase (n-C14:1), no gene assigned.
- Acetol + H+ + NADH → (R)-Propane-1,2-diol + NAD+ in the cytosol. Aldose reductase (acetol), encoded by WP_090796119.1.
- 2-dodecanoyl-sn-glycerol 3-phosphate + H2O → Dodecanoate (n-C12:0) + Glycerol 3-phosphate + 2 H+ in the cytosol. Lysophospholipase L2 (2-acylglycerophosphotidate, n-C12:0) (EC 3.1.1.5), no gene assigned.
- Dodecanoyl-ACP (n-C12:0ACP) + Glycerol 3-phosphate → 1-dodecanoyl-sn-glycerol 3-phosphate + Acyl carrier protein in the cytosol. Glycerol-3-phosphate acyltransferase (C12:0) (EC 2.3.1.15), encoded by WP_090792902.1.
- 1-dodecanoyl-sn-glycerol 3-phosphate + Dodecanoyl-ACP (n-C12:0ACP) → Acyl carrier protein + 1,2-didodecanoyl-sn-glycerol 3-phosphate in the cytosol. 1-tetradecanoyl-sn-glycerol 3-phosphate O-acyltransferase (n-C12:0) (EC 2.3.1.51), encoded by WP_090794924.1.
- CTP + H+ + 1,2-didodecanoyl-sn-glycerol 3-phosphate → CDP-1,2-didodecanoylglycerol + Diphosphate in the cytosol. CDP-diacylglycerol synthetase (n-C12:0) (EC 2.7.7.41), encoded by WP_090793947.1.
- CDP-1,2-didodecanoylglycerol + Glycerol 3-phosphate → CMP + H+ + Phosphatidylglycerophosphate (didodecanoyl, n-C12:0) in the cytosol. Phosphatidylglycerol synthase (n-C12:0) (EC 2.7.8.5), no gene assigned.
- H2O + Phosphatidylglycerophosphate (didodecanoyl, n-C12:0) → Phosphatidylglycerol (didodecanoyl, n-C12:0) + Phosphate in the cytosol. Phosphatidylglycerol phosphate phosphatase (n-C14:0) (EC 3.1.3.27), no gene assigned.
- CDP-1,2-didodecanoylglycerol + L-Serine → CMP + H+ + Phosphatidylserine (didodecanoyl, n-C12:0) in the cytosol. Phosphatidylserine syntase (n-C12:0) (EC 2.7.8.8), encoded by WP_090792377.1.
- H+ + Phosphatidylserine (didodecanoyl, n-C12:0) → CO2 + Phosphatidylethanolamine (didodecanoyl, n-C12:0) in the cytosol. Phosphatidylserine decarboxylase (n-C12:0) (EC 4.1.1.65), no gene assigned.
- Glycerol 3-phosphate + Myristoyl-ACP (n-C14:0ACP) → 1-tetradecanoyl-sn-glycerol 3-phosphate + Acyl carrier protein in the cytosol. Glycerol-3-phosphate acyltransferase (C14:0) (EC 2.3.1.15), encoded by WP_090792902.1.
- 1-tetradecanoyl-sn-glycerol 3-phosphate + Myristoyl-ACP (n-C14:0ACP) → Acyl carrier protein + 1,2-ditetradecanoyl-sn-glycerol 3-phosphate in the cytosol. 1-tetradecanoyl-sn-glycerol 3-phosphate O-acyltransferase (n-C14:0) (EC 2.3.1.51), encoded by WP_090794924.1.
- CTP + H+ + 1,2-ditetradecanoyl-sn-glycerol 3-phosphate → CDP-1,2-ditetradecanoylglycerol + Diphosphate in the cytosol. CDP-diacylglycerol synthetase (n-C14:0) (EC 2.7.7.41), encoded by WP_090793947.1.
- CDP-1,2-ditetradecanoylglycerol + L-Serine → CMP + H+ + Phosphatidylserine (ditetradecanoyl, n-C14:0) in the cytosol. Phosphatidylserine syntase (n-C14:0), encoded by WP_090792377.1.
- H+ + Phosphatidylserine (ditetradecanoyl, n-C14:0) → CO2 + Phosphatidylethanolamine (ditetradecanoyl, n-C14:0) in the cytosol. Phosphatidylserine decarboxylase (n-C14:0), no gene assigned.
- Glycerol 3-phosphate + Palmitoyl-ACP (n-C16:0ACP) → 1-hexadecanoyl-sn-glycerol 3-phosphate + Acyl carrier protein in the cytosol. Glycerol-3-phosphate acyltransferase (C16:0) (EC 2.3.1.15), encoded by WP_090792902.1 or WP_090793291.1.
- 1-hexadecanoyl-sn-glycerol 3-phosphate + Palmitoyl-ACP (n-C16:0ACP) → Acyl carrier protein + 1,2-dihexadecanoyl-sn-glycerol 3-phosphate in the cytosol. 1-hexadecanoyl-sn-glycerol 3-phosphate O-acyltransferase (n-C16:0) (EC 2.3.1.51), encoded by WP_090793631.1 or WP_090794924.1.
- CTP + H+ + 1,2-dihexadecanoyl-sn-glycerol 3-phosphate → CDP-1,2-dihexadecanoylglycerol + Diphosphate in the cytosol. CDP-diacylglycerol synthetase (n-C16:0) (EC 2.7.7.41), encoded by WP_090793947.1.
- CDP-1,2-dihexadecanoylglycerol + L-Serine → CMP + H+ + Phosphatidylserine (dihexadecanoyl, n-C16:0) in the cytosol. Phosphatidylserine syntase (n-C16:0) (EC 2.7.8.8), encoded by WP_090792377.1.
- H+ + Phosphatidylserine (dihexadecanoyl, n-C16:0) → CO2 + Phosphatidylethanolamine (dihexadecanoyl, n-C16:0) in the cytosol. Phosphatidylserine decarboxylase (n-C16:0) (EC 4.1.1.65), no gene assigned.
- Glycerol 3-phosphate + Cis-hexadec-9-enoyl-[acyl-carrier protein] (n-C16:1) → 1-hexadec-9-enoyl-sn-glycerol 3-phosphate + Acyl carrier protein in the cytosol. Glycerol-3-phosphate acyltransferase (C16:1) (EC 2.3.1.15), encoded by WP_090792902.1 or WP_090793291.1.
- 1-hexadec-9-enoyl-sn-glycerol 3-phosphate + Cis-hexadec-9-enoyl-[acyl-carrier protein] (n-C16:1) → Acyl carrier protein + 1,2-dihexadec-9-enoyl-sn-glycerol 3-phosphate in the cytosol. 1-hexadec-7-enoyl-sn-glycerol 3-phosphate O-acyltransferase (n-C16:1) (EC 2.3.1.51), encoded by WP_090793631.1 or WP_090794924.1.
- CTP + H+ + 1,2-dihexadec-9-enoyl-sn-glycerol 3-phosphate → CDP-1,2-dihexadec-9-enoylglycerol + Diphosphate in the cytosol. CDP-diacylglycerol synthetase (n-C16:1) (EC 2.7.7.41), encoded by WP_090793947.1.
- CDP-1,2-dihexadec-9-enoylglycerol + Glycerol 3-phosphate → CMP + H+ + Phosphatidylglycerophosphate (dihexadec-9-enoyl, n-C16:1) in the cytosol. Phosphatidylglycerol synthase (n-C16:1) (EC 2.7.8.5), no gene assigned.
- H2O + Phosphatidylglycerophosphate (dihexadec-9-enoyl, n-C16:1) → Phosphatidylglycerol (dihexadec-9-enoyl, n-C16:1) + Phosphate in the cytosol. Phosphatidylglycerol phosphate phosphatase (n-C16:1) (EC 3.1.3.27), no gene assigned.
- Glycerol 3-phosphate + Octadecanoyl-ACP (n-C18:0ACP) → 1-octadecanoyl-sn-glycerol 3-phosphate + Acyl carrier protein in the cytosol. Glycerol-3-phosphate acyltransferase (C18:0) (EC 2.3.1.15), encoded by WP_090792902.1 or WP_090793291.1.
- 1-octadecanoyl-sn-glycerol 3-phosphate + Octadecanoyl-ACP (n-C18:0ACP) → Acyl carrier protein + 1,2-dioctadecanoyl-sn-glycerol 3-phosphate in the cytosol. 1-octadecanoyl-sn-glycerol 3-phosphate O-acyltransferase (n-C18:0) (EC 2.3.1.51), encoded by WP_090793631.1 or WP_090794924.1.
- CTP + H+ + 1,2-dioctadecanoyl-sn-glycerol 3-phosphate → CDP-1,2-dioctadecanoylglycerol + Diphosphate in the cytosol. CDP-diacylglycerol synthetase (n-C18:0) (EC 2.7.7.41), encoded by WP_090793947.1.
- CDP-1,2-dioctadecanoylglycerol + L-Serine → CMP + H+ + Phosphatidylserine (dioctadecanoyl, n-C18:0) in the cytosol. Phosphatidylserine syntase (n-C18:0) (EC 2.7.8.8), encoded by WP_090792377.1.
- H+ + Phosphatidylserine (dioctadecanoyl, n-C18:0) → CO2 + Phosphatidylethanolamine (dioctadecanoyl, n-C18:0) in the cytosol. Phosphatidylserine decarboxylase (n-C18:0) (EC 4.1.1.65), no gene assigned.
- Glycerol 3-phosphate + Cis-octadec-11-enoyl-[acyl-carrier protein] (n-C18:1) → 1-octadec-11-enoyl-sn-glycerol 3-phosphate + Acyl carrier protein in the cytosol. Glycerol-3-phosphate acyltransferase (C18:1) (EC 2.3.1.15), encoded by WP_090792902.1 or WP_090793291.1.
- 1-octadec-11-enoyl-sn-glycerol 3-phosphate + Cis-octadec-11-enoyl-[acyl-carrier protein] (n-C18:1) → Acyl carrier protein + 1,2-dioctadec-11-enoyl-sn-glycerol 3-phosphate in the cytosol. 1-octadec-7-enoyl-sn-glycerol 3-phosphate O-acyltransferase (n-C18:1) (EC 2.3.1.51), encoded by WP_090793631.1 or WP_090794924.1.
- CTP + H+ + 1,2-dioctadec-11-enoyl-sn-glycerol 3-phosphate → CDP-1,2-dioctadec-11-enoylglycerol + Diphosphate in the cytosol. CDP-diacylglycerol synthetase (n-C18:1) (EC 2.7.7.41), encoded by WP_090793947.1.
- CDP-1,2-dioctadec-11-enoylglycerol + L-Serine → CMP + H+ + Phosphatidylserine (dioctadec-11-enoyl, n-C18:1) in the cytosol. Phosphatidylserine syntase (n-C18:1) (EC 2.7.8.8), encoded by WP_090792377.1.
- H+ + Phosphatidylserine (dioctadec-11-enoyl, n-C18:1) → CO2 + Phosphatidylethanolamine (dioctadec-11-enoyl, n-C18:1) in the cytosol. Phosphatidylserine decarboxylase (n-C18:1) (EC 4.1.1.65), no gene assigned.
- Glycerol 3-phosphate + NAD+ ⇌ Dihydroxyacetone phosphate + H+ + NADH in the cytosol. Glycerol-3-phosphate dehydrogenase (NAD) (EC 1.1.1.94), encoded by WP_090793619.1.
- 2-Acyl-sn-glycero-3-phosphoethanolamine (n-C12:0) + H2O → Dodecanoate (n-C12:0) + Sn-Glycero-3-phosphoethanolamine + H+ in the cytosol. Lysophospholipase L2 (2-acylglycerophosphoethanolamine, n-C12:0), no gene assigned.
- Sn-Glycero-3-phosphoethanolamine + H2O → Ethanolamine + Glycerol 3-phosphate + H+ in the cytosol. Glycerophosphodiester phosphodiesterase (Glycerophosphoethanolamine) (EC 3.1.4.46), encoded by WP_090793723.1.
- 2-Acyl-sn-glycero-3-phosphoethanolamine (n-C14:0) + H2O → Sn-Glycero-3-phosphoethanolamine + H+ + Tetradecanoate (n-C14:0) in the cytosol. Lysophospholipase L2 (2-acylglycerophosphoethanolamine, n-C14:0), no gene assigned.
- 2-Acyl-sn-glycero-3-phosphoethanolamine (n-C16:0) + H2O → Sn-Glycero-3-phosphoethanolamine + H+ + Hexadecanoate (n-C16:0) in the cytosol. Lysophospholipase L2 (2-acylglycerophosphoethanolamine, n-C16:0) (EC 3.1.1.5), encoded by WP_090796112.1.
- 2-Acyl-sn-glycero-3-phosphoethanolamine (n-C18:0) + H2O → Sn-Glycero-3-phosphoethanolamine + H+ + Octadecanoate (n-C18:0) in the cytosol. Lysophospholipase L2 (2-acylglycerophosphoethanolamine, n-C18:0) (EC 3.1.1.5), encoded by WP_090796112.1.
- 2-Acyl-sn-glycero-3-phosphoethanolamine (n-C18:1) + H2O → Sn-Glycero-3-phosphoethanolamine + H+ + Octadecenoate (n-C18:1) in the cytosol. Lysophospholipase L2 (2-acylglycerophosphoethanolamine, n-C18:1), no gene assigned.
- 2-Acyl-sn-glycero-3-phosphoglycerol (n-C12:0) + H2O → Dodecanoate (n-C12:0) + Glycerophosphoglycerol + H+ in the cytosol. Lysophospholipase L2 (2-acylglycerophosphoglycerol, n-C12:0), no gene assigned.
- Glycerophosphoglycerol + H2O → Glycerol + Glycerol 3-phosphate + H+ in the cytosol. Glycerophosphodiester phosphodiesterase (Glycerophosphoglycerol) (EC 3.1.4.46), encoded by WP_090793723.1.
- H2O + Phosphatidylglycerophosphate (didodecanoyl, n-C12:0) → Phosphatidylglycerol (didodecanoyl, n-C12:0) + Phosphate in the periplasm. Phosphatidylglycerol phosphate phosphatase (periplasm, n-C14:0) (EC 3.1.3.27), no gene assigned.
- 2 Phosphatidylglycerol (didodecanoyl, n-C12:0) ⇌ Cardiolipin (tetradodecanoyl, n-C12:0) + Glycerol in the periplasm. Cardiolipin synthase (periplasmic, n-C12:0), encoded by WP_090797066.1.
- Cardiolipin (tetradodecanoyl, n-C12:0) + H2O → H+ + 1,2-didodecanoyl-sn-glycerol 3-phosphate + Phosphatidylglycerol (didodecanoyl, n-C12:0) in the periplasm. Cardiolipin hydrolase (periplasm, n-C12:0), no gene assigned.
- H2O + 1,2-didodecanoyl-sn-glycerol 3-phosphate → 2-dodecanoyl-sn-glycerol 3-phosphate + Dodecanoate (n-C12:0) in the periplasm. Phospholipase A1 (phosphatidate, n-C12:0) (periplasm) (EC 3.1.1.32), no gene assigned.
- H2O + Phosphatidylglycerol (didodecanoyl, n-C12:0) → 2-Acyl-sn-glycero-3-phosphoglycerol (n-C12:0) + Dodecanoate (n-C12:0) + H+ in the periplasm. Phospholipase A1 (phosphatidylglycerol, n-C12:0) (periplasm), no gene assigned.
- 2 Phosphatidylglycerol (dihexadec-9-enoyl, n-C16:1) ⇌ Cardiolipin (tetrahexadec-9-enoyl, n-C16:1) + Glycerol in the periplasm. Cardiolipin synthase (periplasmic, n-C16:1), encoded by WP_090797066.1.
- Cardiolipin (tetrahexadec-9-enoyl, n-C16:1) + H2O → H+ + 1,2-dihexadec-9-enoyl-sn-glycerol 3-phosphate + Phosphatidylglycerol (dihexadec-9-enoyl, n-C16:1) in the periplasm. Cardiolipin hydrolase (periplasm, n-C16:1), no gene assigned.
- H2O + 1,2-dihexadec-9-enoyl-sn-glycerol 3-phosphate → 1-hexadec-9-enoyl-sn-glycerol 3-phosphate + H+ + Hexadecenoate (n-C16:1) in the periplasm. Phospholipase A2 (phosphatidate, n-C16:1) (periplasm), no gene assigned.
- 1-hexadec-9-enoyl-sn-glycerol 3-phosphate + H2O → Glycerol 3-phosphate + H+ + Hexadecenoate (n-C16:1) in the periplasm. Lysophospholipase L1 (2-acylglycerophosphotidate, n-C16:1) (periplasm), no gene assigned.
- H2O + Phosphatidylethanolamine (didodecanoyl, n-C12:0) → 2-Acyl-sn-glycero-3-phosphoethanolamine (n-C12:0) + Dodecanoate (n-C12:0) + H+ in the periplasm. Phospholipase A1 (phosphatidylethanolamine, n-C12:0) (periplasm), no gene assigned.
- H2O + Phosphatidylethanolamine (ditetradecanoyl, n-C14:0) → 2-Acyl-sn-glycero-3-phosphoethanolamine (n-C14:0) + H+ + Tetradecanoate (n-C14:0) in the periplasm. Phospholipase A1 (phosphatidylethanolamine, n-C14:0) (periplasm), no gene assigned.
- H2O + Phosphatidylethanolamine (ditetradec-7-enoyl, n-C14:1) → 2-Acyl-sn-glycero-3-phosphoethanolamine (n-C14:1) + H+ + Tetradecenoate (n-C14:1) in the periplasm. Phospholipase A1 (phosphatidylethanolamine, n-C14:1) (periplasm), no gene assigned.
- H2O + Phosphatidylethanolamine (dihexadecanoyl, n-C16:0) → 2-Acyl-sn-glycero-3-phosphoethanolamine (n-C16:0) + H+ + Hexadecanoate (n-C16:0) in the periplasm. Phospholipase A1 (phosphatidylethanolamine, n-C16:0) (periplasm) (EC 3.1.1.32), no gene assigned.
- H2O + Phosphatidylethanolamine (dioctadecanoyl, n-C18:0) → 2-Acyl-sn-glycero-3-phosphoethanolamine (n-C18:0) + H+ + Octadecanoate (n-C18:0) in the periplasm. Phospholipase A1 (phosphatidylethanolamine, n-C18:0) (periplasm) (EC 3.1.1.32), no gene assigned.
- H2O + Phosphatidylethanolamine (dioctadec-11-enoyl, n-C18:1) → 2-Acyl-sn-glycero-3-phosphoethanolamine (n-C18:1) + H+ + Octadecenoate (n-C18:1) in the periplasm. Phospholipase A1 (phosphatidylethanolamine, n-C18:1) (periplasm), no gene assigned.

Subsystem: Glycerophospholipid metabolism